Organism: Sulfitobacter brevis. Proteins placed by automatic annotation (unreviewed entries).

Sub-pathway: CDP-diacylglycerol from sn-glycerol 3-phosphate
Step 1 of 3: glycerol-3-phosphate 1-O-acyltransferase (EC 2.3.1.15). Genes: SAMN04488523_104180 (A0A1I1WXW4)
  sn-glycerol 3-phosphate + an acyl-CoA = a 1-acyl-sn-glycero-3-phosphate + CoA [RHEA:15325]
Step 3 of 3: phosphatidate cytidylyltransferase (EC 2.7.7.41). Genes: SAMN04488523_102323 (A0A1I1V0L6)
  a 1,2-diacyl-sn-glycero-3-phosphate + CTP + H(+) = a CDP-1,2-diacyl-sn-glycerol + diphosphate [RHEA:16229]

Pathway: CDP-diacylglycerol biosynthesis (phospholipid metabolism) in Sulfitobacter brevis.
